Pathway: Cysteine and methionine metabolism - Streptomyces camelliae
KEGG pathway scaj00270
Organism: Streptomyces camelliae (Prokaryotes > Bacteria > Actinomycetota > Streptomyces)
Derived from the reference map by orthology, which does not show that the pathway is active here.
Class: Metabolism > Amino acid metabolism

## Methionine biosynthesis, aspartate => homoserine => methionine (module M00017, complete in this genome)
(1) L-Aspartate => 4-Phospho-L-aspartate. ATP + L-Aspartate <=> ADP + 4-Phospho-L-aspartate (R00480, EC 2.7.2.4). Catalysed by aspartate kinase: O1G22_19310.
(2) 4-Phospho-L-aspartate => L-Aspartate 4-semialdehyde. L-Aspartate 4-semialdehyde + Orthophosphate + NADP+ <=> 4-Phospho-L-aspartate + NADPH + H+ (R02291, EC 1.2.1.11). Catalysed by aspartate-semialdehyde dehydrogenase: O1G22_19305, O1G22_27740.
(3) L-Aspartate 4-semialdehyde <=> L-Homoserine. L-Homoserine + NAD+ <=> L-Aspartate 4-semialdehyde + NADH + H+ (R01773, EC 1.1.1.3). Catalysed by homoserine dehydrogenase: O1G22_13985. Alternatively: L-Homoserine + NADP+ <=> L-Aspartate 4-semialdehyde + NADPH + H+ (R01775, EC 1.1.1.3). Catalysed by homoserine dehydrogenase: O1G22_13985.
(4) L-Homoserine <=> O-Succinyl-L-homoserine. Succinyl-CoA + L-Homoserine <=> CoA + O-Succinyl-L-homoserine (R01777, EC 2.3.1.46). Catalysed by homoserine O-acetyltransferase/O-succinyltransferase: O1G22_06380.
(5) O-Succinyl-L-homoserine => L-Cystathionine. O-Succinyl-L-homoserine + L-Cysteine <=> L-Cystathionine + Succinate (R03260, EC 2.5.1.48). Catalysed by cystathionine gamma-synthase: O1G22_15735.
(6) From the product of step 3: L-Homoserine => O-Phospho-L-homoserine. ATP + L-Homoserine <=> ADP + O-Phospho-L-homoserine (R01771, EC 2.7.1.39). Catalysed by homoserine kinase: thrB (O1G22_13975).
(7) O-Phospho-L-homoserine => L-Cystathionine. Reaction R13363. No gene is listed for this step.
(8) L-Cystathionine => L-Homocysteine. L-Cystathionine + H2O <=> L-Homocysteine + Ammonia + Pyruvate (R01286, EC 4.4.1.13). Catalysed by cysteine-S-conjugate beta-lyase: O1G22_05110.
(9) L-Homocysteine => L-Methionine. 5-Methyltetrahydrofolate + L-Homocysteine <=> Tetrahydrofolate + L-Methionine (R00946, EC 2.1.1.13). Catalysed by 5-methyltetrahydrofolate--homocysteine methyltransferase: metH (O1G22_33415).

## Methionine degradation (module M00035, complete in this genome)
(1) L-Methionine => S-Adenosyl-L-methionine. Orthophosphate + Diphosphate + S-Adenosyl-L-methionine <=> ATP + L-Methionine + H2O (R00177, EC 2.5.1.6). Catalysed by S-adenosylmethionine synthetase: metK (O1G22_34420), metK (O1G22_43910).
(2) S-Adenosyl-L-methionine => S-Adenosyl-L-homocysteine. S-Adenosyl-L-methionine + DNA cytosine <=> S-Adenosyl-L-homocysteine + 5-Methylcytosine in DNA (R04858, EC 2.1.1.37). Catalysed by DNA (cytosine-5)-methyltransferase 1: O1G22_26365, O1G22_26370.
(3) S-Adenosyl-L-homocysteine => L-Homocysteine. S-Adenosyl-L-homocysteine + H2O <=> Adenosine + L-Homocysteine (R00192, EC 3.13.2.1). Catalysed by adenosylhomocysteinase: ahcY (O1G22_25380).
(4) L-Serine + L-Homocysteine => L-Cystathionine. L-Serine + L-Homocysteine <=> L-Cystathionine + H2O (R01290, EC 4.2.1.22). Catalysed by cystathionine beta-synthase: O1G22_25060.

## Further reactions
* S-Adenosylmethioninamine => 5'-Methylthioadenosine. S-Adenosylmethioninamine + Putrescine <=> 5'-Methylthioadenosine + Spermidine (R01920, EC 2.5.1.16). Catalysed by spermidine synthase: O1G22_19510.
* 5'-Methylthioadenosine => S-Methyl-5-thio-D-ribose 1-phosphate. 5'-Methylthioadenosine + Orthophosphate <=> Adenine + S-Methyl-5-thio-D-ribose 1-phosphate (R01402, EC 2.4.2.28). Catalysed by 5'-methylthioadenosine phosphorylase: O1G22_24460, O1G22_36455; purine-nucleoside/S-methyl-5'-thioadenosine phosphorylase / adenosine deaminase: pgeF (O1G22_30805).
* S-Methyl-5-thio-D-ribose 1-phosphate <=> S-Methyl-5-thio-D-ribulose 1-phosphate (R04420, EC 5.3.1.23). Catalysed by methylthioribose-1-phosphate isomerase: mtnA (O1G22_25440).
* L-Cystathionine <=> L-Cysteine. L-Cystathionine + H2O <=> L-Cysteine + Ammonia + 2-Oxobutanoate (R01001, EC 4.4.1.1). Catalysed by cystathionine gamma-lyase: O1G22_21320.
* L-Methionine => Methanethiol. L-Methionine + H2O <=> Methanethiol + Ammonia + 2-Oxobutanoate (R00654, EC 4.4.1.11). Catalysed by methionine-gamma-lyase: O1G22_20980, O1G22_35455.
* Methanethiol => L-Methionine. O-Acetyl-L-homoserine + Methanethiol <=> L-Methionine + Acetate (R00651, EC 2.5.1.49). Catalysed by O-acetylhomoserine (thiol)-lyase: O1G22_06375.
* L-Homocysteine => L-Methionine. S-Methyl-L-methionine + L-Homocysteine <=> 2 L-Methionine (R11063, EC 2.1.1.10). Catalysed by homocysteine S-methyltransferase: mmuM (O1G22_09560).
* L-Homoserine => O-Acetyl-L-homoserine. Acetyl-CoA + L-Homoserine <=> CoA + O-Acetyl-L-homoserine (R01776, EC 2.3.1.31). Catalysed by homoserine O-acetyltransferase/O-succinyltransferase: O1G22_06380.
* O-Acetyl-L-homoserine => L-Homocysteine. O-Acetyl-L-homoserine + Hydrogen sulfide <=> L-Homocysteine + Acetate (R01287, EC 2.5.1.49). Catalysed by O-acetylhomoserine (thiol)-lyase: O1G22_06375.
* O-Acetyl-L-homoserine => L-Homocysteine. O-Acetyl-L-homoserine + Thiosulfate + Thioredoxin + H+ <=> L-Homocysteine + Sulfite + Thioredoxin disulfide + Acetate (R02026). Catalysed by cystathionine gamma-synthase: O1G22_15735; O-acetylhomoserine (thiol)-lyase: O1G22_06375.
* O-Acetyl-L-homoserine => L-Cystathionine. O-Acetyl-L-homoserine + L-Cysteine <=> L-Cystathionine + Acetate (R03217, EC 2.5.1.48). Catalysed by cystathionine gamma-synthase: O1G22_15735.
* O-Succinyl-L-homoserine => 2-Oxobutanoate. O-Succinyl-L-homoserine + H2O <=> 2-Oxobutanoate + Succinate + Ammonia (R00999, EC 2.5.1.48). Catalysed by cystathionine gamma-synthase: O1G22_15735.
* 2-Oxobutanoate <=> (S)-2-Aminobutanoate. (S)-2-Aminobutanoate + 2-Oxoglutarate <=> 2-Oxobutanoate + L-Glutamate (R10991, EC 2.6.1.42). Catalysed by branched-chain amino acid aminotransferase: O1G22_12970, O1G22_34030.
* (S)-2-Aminobutanoate => gamma-L-Glutamyl-L-2-aminobutyrate. ATP + L-Glutamate + (S)-2-Aminobutanoate <=> ADP + Orthophosphate + gamma-L-Glutamyl-L-2-aminobutyrate (R10993, EC 6.3.2.2). Catalysed by glutamate---cysteine ligase: egtA (O1G22_05920).
* O-Succinyl-L-homoserine => L-Homocysteine. O-Succinyl-L-homoserine + Hydrogen sulfide <=> L-Homocysteine + Succinate (R01288, EC 2.5.1.48). Catalysed by cystathionine gamma-synthase: O1G22_15735.
* L-Cysteine <=> Pyruvate. L-Cysteine + H2O <=> Hydrogen sulfide + Pyruvate + Ammonia (R00782, EC 4.4.1.1, 4.4.1.13, 4.4.1.28). Catalysed by cystathionine gamma-lyase: O1G22_21320; cysteine-S-conjugate beta-lyase: O1G22_05110; L-cysteine desulfidase: O1G22_36960.
* 3-Sulfino-L-alanine => 3-Sulfinylpyruvate. 3-Sulfino-L-alanine + 2-Oxoglutarate <=> 3-Sulfinylpyruvate + L-Glutamate (R02619, EC 2.6.1.1). Catalysed by aspartate aminotransferase: O1G22_00410, O1G22_17235.
* Mercaptopyruvate => Pyruvate. Mercaptopyruvate + Thioredoxin <=> Hydrogen sulfide + Pyruvate + Thioredoxin disulfide (R03105, EC 2.8.1.2). Catalysed by thiosulfate/3-mercaptopyruvate sulfurtransferase: O1G22_11080, O1G22_22650.
* L-Cysteine <=> Mercaptopyruvate. L-Cysteine + 2-Oxoglutarate <=> Mercaptopyruvate + Glutamate (R00896, EC 2.6.1.1). Catalysed by aspartate aminotransferase: O1G22_00410, O1G22_17235.
* L-Cysteate <=> 3-Sulfopyruvate. L-Cysteate + 2-Oxoglutarate <=> 3-Sulfopyruvate + L-Glutamate (R02433, EC 2.6.1.1). Catalysed by aspartate aminotransferase: O1G22_00410, O1G22_17235.
* D-Cysteine => Pyruvate. D-Cysteine + H2O <=> Hydrogen sulfide + Ammonia + Pyruvate (R01874, EC 4.4.1.15). Catalysed by D-cysteine desulfhydrase: O1G22_05800.
* L-Cystine => Thiocysteine. L-Cystine + H2O <=> Pyruvate + Ammonia + Thiocysteine (R02408, EC 4.4.1.1, 4.4.1.13). Catalysed by cystathionine gamma-lyase: O1G22_21320; cysteine-S-conjugate beta-lyase: O1G22_05110.
* L-Serine => Dehydroalanine. L-Serine <=> Dehydroalanine + H2O (R00590, EC 4.3.1.17). Catalysed by L-serine dehydratase: O1G22_13310, O1G22_39900.
* O-Phospho-L-serine <=> 3-Phosphonooxypyruvate. O-Phospho-L-serine + 2-Oxoglutarate <=> 3-Phosphonooxypyruvate + L-Glutamate (R04173, EC 2.6.1.52). Catalysed by phosphoserine aminotransferase: serC (O1G22_23440).
* 3-Phosphonooxypyruvate <=> 3-Phospho-D-glycerate. 3-Phospho-D-glycerate + NAD+ <=> 3-Phosphonooxypyruvate + NADH + H+ (R01513, EC 1.1.1.95). Catalysed by D-3-phosphoglycerate dehydrogenase / 2-oxoglutarate reductase: serA (O1G22_13040).
* O-Phospho-L-serine => S-Sulfo-L-cysteine. O-Phospho-L-serine + Thiosulfate <=> S-Sulfo-L-cysteine + Orthophosphate (R12092, EC 2.8.5.1). Catalysed by S-sulfo-L-cysteine synthase (3-phospho-L-serine-dependent): O1G22_24155.
* (2R)-3-Sulfolactate <=> 3-Sulfopyruvate. (2R)-3-Sulfolactate + NAD+ <=> 3-Sulfopyruvate + NADH + H+ (R07136, EC 1.1.1.37). Catalysed by malate dehydrogenase: O1G22_16380.

## Modules complete in this genome
* Methionine degradation (M00035)
* Cysteine biosynthesis, homocysteine + serine => cysteine (M00338)
* Methionine biosynthesis, aspartate => homoserine => methionine (M00017)
